Purine catabolism in Corynebacterium jeddahense JCB
Subsystem of AGORA2 Corynebacterium jeddahense JCB, a genome-scale metabolic model of Corynebacterium jeddahense JCB, version 2.01. It holds 4 reactions and 9 genes.

reaction | equation | compartment | EC | gene rule | PMID
5aizc decarboxylase | 5-amino-1-(5-phospho-D-ribosyl)imidazole-4-carboxylate + H+ -> 5-amino-1-(5-phospho-D-ribosyl)imidazole + CO2 | cytosol | 4.1.1.21 | (TY08_RS02375 and TY08_RS02380) or TY08_RS02375 or TY08_RS02380 | -
adenosine hydrolase | Adenosine + H2O -> Adenine + D-ribose | cytosol | 3.2.2.8 | TY08_RS02895 or TY08_RS09280 or TY08_RS00135 | -
5-Nucleotidase (IMP) | H2O + IMP -> Inosine + phosphate | cytosol | 3.1.3.5, 3.1.3.99 | TY08_RS06720 or TY08_RS00725 or TY08_RS04965 | -
Xanthine phosphoribosyltransferase, reversible | Diphosphate + Xanthosine 5-phosphate <-> 5-Phospho-alpha-D-ribose 1-diphosphate + Xanthine | cytosol | 2.4.2.22, 2.4.2.8 | TY08_RS06480 | -